Organism: Gordonibacter pamelaeae. Proteins placed by automatic annotation (unreviewed entries).

Sub-pathway: L-valine from pyruvate
Step 1 of 4: acetolactate synthase (EC 2.2.1.6). Genes: C1877_06100 (A0A369M1Q9), ilvB (C1877_06095, A0A369M2N9)
  2 pyruvate + H(+) = (2S)-2-acetolactate + CO2 [RHEA:25249]
Step 2 of 4: ketol-acid reductoisomerase (NADP(+)) (EC 1.1.1.86); ketol-acid reductoisomerase [NAD(P)(+)] (EC 1.1.1.383). Genes: ilvC (C1877_06105, A0A369M2P1)
  (2R)-2,3-dihydroxy-3-methylbutanoate + NADP(+) = (2S)-2-acetolactate + NADPH + H(+) [RHEA:22068]
  (2R,3R)-2,3-dihydroxy-3-methylpentanoate + NADP(+) = (S)-2-ethyl-2-hydroxy-3-oxobutanoate + NADPH + H(+) [RHEA:13493]
Step 3 of 4: dihydroxy-acid dehydratase (EC 4.2.1.9). Genes: ilvD (C1877_06090, A0A369M1Q5)
  (2R,3R)-2,3-dihydroxy-3-methylpentanoate = (S)-3-methyl-2-oxopentanoate + H2O [RHEA:27694]
  (2R)-2,3-dihydroxy-3-methylbutanoate = 3-methyl-2-oxobutanoate + H2O [RHEA:24809]
Step 4 of 4: branched-chain-amino-acid transaminase (EC 2.6.1.42). Genes: ilvE (C1877_00980, A0A369M5Z5)
  L-isoleucine + 2-oxoglutarate = (S)-3-methyl-2-oxopentanoate + L-glutamate [RHEA:24801]
  L-leucine + 2-oxoglutarate = 4-methyl-2-oxopentanoate + L-glutamate [RHEA:18321]
  L-valine + 2-oxoglutarate = 3-methyl-2-oxobutanoate + L-glutamate [RHEA:24813]

Pathway: L-valine biosynthesis (amino-acid biosynthesis) in Gordonibacter pamelaeae.
